L-serine biosynthesis in Neisseria arctica

Class: Amino-acid biosynthesis. Proteins placed by automatic annotation (unreviewed entries).

Sub-pathway: L-serine from 3-phospho-D-glycerate
Step 2 of 3: phosphoserine transaminase (EC 2.6.1.52). Genes: serC (PL75_00085, A0A0J0YV29)
  O-phospho-L-serine + 2-oxoglutarate = 3-phosphooxypyruvate + L-glutamate [RHEA:14329]
  4-(phosphooxy)-L-threonine + 2-oxoglutarate = (R)-3-hydroxy-2-oxo-4-phosphooxybutanoate + L-glutamate [RHEA:16573]
Step 3 of 3: phosphoserine phosphatase (EC 3.1.3.3). Genes: PL75_00135 (A0A0J0YUL7)
  O-phospho-D-serine + H2O = D-serine + phosphate [RHEA:24873]
  O-phospho-L-serine + H2O = L-serine + phosphate [RHEA:21208]
